Organism: Aurantiacibacter luteus. Proteins placed by automatic annotation (unreviewed entries).

Sub-pathway: dUMP from dCTP (dUTP route)
Step 1 of 2: dCTP deaminase (EC 3.5.4.13). Genes: dcd (AAW00_10130, A0A0G9MUZ1)
  dCTP + H2O + H(+) = dUTP + NH4(+) [RHEA:22680]
Step 2 of 2: dUTP diphosphatase (EC 3.6.1.23). Genes: dut (AAW00_06880, A0A0G9MTH4)
  dUTP + H2O = dUMP + diphosphate + H(+) [RHEA:10248]

Pathway: dUMP biosynthesis (pyrimidine metabolism) in Aurantiacibacter luteus.
